# Carotenoid biosynthesis - Planococcus shenhongbingii
KEGG pathway pshe00906
Organism: Planococcus shenhongbingii (Prokaryotes > Bacteria > Bacilli > Planococcus)
Genes are placed on KEGG's reference pathway by orthology. The organism may not use every step.
Only part of this genome's gene assignments is listed here.
Class: Metabolism > Metabolism of terpenoids and polyketides

Reactions:
15-cis-Phytoene => all-trans-Phytofluene. 15-cis-Phytoene + Acceptor <=> all-trans-Phytofluene + Reduced acceptor (R09692, EC 1.3.99.28, 1.3.99.29, 1.3.99.31). Catalysed by phytoene desaturase: crtI (QWY16_03915), crtI (QWY16_09220).
all-trans-Phytofluene => all-trans-zeta-Carotene. all-trans-Phytofluene + Acceptor <=> all-trans-zeta-Carotene + Reduced acceptor (R04787, EC 1.3.99.28, 1.3.99.29, 1.3.99.31). Catalysed by phytoene desaturase: crtI.
all-trans-zeta-Carotene => all-trans-Neurosporene. all-trans-zeta-Carotene + Reduced acceptor + Oxygen <=> all-trans-Neurosporene + 2 H2O + Acceptor (R04798, EC 1.3.99.26, 1.3.99.28, 1.3.99.31). Catalysed by phytoene desaturase: crtI.
all-trans-Neurosporene => Lycopene. all-trans-Neurosporene + Reduced acceptor + Oxygen <=> Lycopene + Acceptor + 2 H2O (R04800, EC 1.3.99.26, 1.3.99.31). Catalysed by phytoene desaturase: crtI.
trans,trans-Farnesyl diphosphate => Presqualene diphosphate. 2 trans,trans-Farnesyl diphosphate <=> Diphosphate + Presqualene diphosphate (R00702, EC 2.5.1.96). Catalysed by 4,4'-diapophytoene synthase: QWY16_03920.
Presqualene diphosphate => 4,4'-Diapophytoene. Presqualene diphosphate <=> 4,4'-Diapophytoene + Diphosphate (R09793, EC 2.5.1.96). Catalysed by 4,4'-diapophytoene synthase: QWY16_03920.
4,4'-Diaponeurosporen-4-al => 4,4'-Diaponeurosporenic acid. 4,4'-Diaponeurosporen-4-al + Reduced acceptor + Oxygen <=> 4,4'-Diaponeurosporenic acid + Acceptor + H2O (R09728, EC 1.2.99.-). Catalysed by diapolycopene oxygenase: crtI (QWY16_03925), QWY16_09210.
4,4'-Diaponeurosporene => 4,4'-Diaponeurosporenic acid. 4,4'-Diaponeurosporene + 3 Reduced acceptor + 3 Oxygen <=> 4,4'-Diaponeurosporenic acid + 3 Acceptor + 4 H2O (R07654). Catalysed by diapolycopene oxygenase: crtI, QWY16_09210.
4,4'-Diapolycopene => 4,4'-Diapolycopenedial. 4,4'-Diapolycopene + 4 Reduced acceptor + 4 Oxygen <=> 4,4'-Diapolycopenedial + 4 Acceptor + 6 H2O (R09671, EC 1.14.99.44). Catalysed by diapolycopene oxygenase: crtI, QWY16_09210.
